A KEGG organism pathway
Organism: Pseudomonas benzopyrenica (Prokaryotes > Bacteria > other Gammaproteobacteria > Pseudomonas)
The steps and any description are KEGG's general ones. This genome's genes are matched to them by orthology.
Only part of this genome's gene assignments is listed here.

Reactions
* 5-Fluoromuconolactone => 2-Maleylacetate. 5-Fluoromuconolactone + H2O <=> 2-Maleylacetate + Hydrofluoric acid (R08120, EC 3.1.1.45). Catalysed by carboxymethylenebutenolidase: yghX (V6W80_20180).
* 4-Fluoromuconolactone => 2-Maleylacetate. 4-Fluoromuconolactone + H2O <=> 2-Maleylacetate + Hydrofluoric acid (R08121, EC 3.1.1.45). Catalysed by carboxymethylenebutenolidase: yghX.

The pathway described above: Fluorobenzoate degradation - Pseudomonas benzopyrenica
KEGG pathway pben00364
Class: Metabolism > Xenobiotics biodegradation and metabolism
